One subsystem of EMBL GEMs Virgibacillus dakarensis Marseille P3469, a genome-scale metabolic model of Virgibacillus dakarensis Marseille P3469: 14 reactions and 8 genes.
The model file names no subsystems; reactions are grouped by the subsystem or pathway that their identifiers have in BiGG, VMH, KEGG or MetaCyc, so a group may be only a fragment of its pathway.

- H2O + 3'-AMP => Adenosine + Phosphate in the cytosol. 3  nucleotidase  3  AMP (EC 3.1.3.6), encoded by WP_088053450.1.
- H2O + 3'-UMP => Phosphate + Uridine in the cytosol. 3  nucleotidase  3  UMP (EC 3.1.3.6), encoded by WP_088053450.1.
- H2O + 3'-cmp => Cytidine + Phosphate in the cytosol. 3  nucleotidase  3  cMP (EC 3.1.3.6), encoded by WP_088053450.1.
- H2O + 3'-GMP => Guanosine + Phosphate in the cytosol. 3  nucleotidase  guanosine 3  phosphate (EC 3.1.3.6), encoded by WP_088053450.1.
- ATP + Deoxycytidine => ADP + DCMP + H+ in the cytosol. Deoxycytidine kinase (EC 2.7.1.145, 2.7.1.213, 2.7.1.74), encoded by WP_088051731.1.
- ATP + Deoxyinosine => ADP + DIMP in the cytosol. Deoxyinosine kinase, encoded by WP_088051732.1.
- GTP + Nicotinamide adenine dinucleotide => GDP + H+ + Nicotinamide adenine dinucleotide phosphate in the cytosol. NAD kinase  GTP (EC 2.7.1.23), encoded by WP_088049782.1.
- DATP + Nicotinamide adenine dinucleotide => DADP + H+ + Nicotinamide adenine dinucleotide phosphate in the cytosol. NAD kinase  dATP (EC 2.7.1.23), encoded by WP_088049782.1.
- DGTP + Nicotinamide adenine dinucleotide => DGDP + H+ + Nicotinamide adenine dinucleotide phosphate in the cytosol. NAD kinase  dGTP (EC 2.7.1.23), encoded by WP_088049782.1.
- DCTP + Nicotinamide adenine dinucleotide => DCDP + H+ + Nicotinamide adenine dinucleotide phosphate in the cytosol. NAD kinase  dCTP (EC 2.7.1.23), encoded by WP_088049782.1.
- DTTP + Nicotinamide adenine dinucleotide => DTDP + H+ + Nicotinamide adenine dinucleotide phosphate in the cytosol. NAD kinase  dTTP (EC 2.7.1.23), encoded by WP_088049782.1.
- ATP + N2-Formyl-N1-(5-phospho-D-ribosyl)glycinamide + L-Glutamine + H2O => ADP + 2-(Formamido)-N1-(5-phospho-D-ribosyl)acetamidine + L-Glutamate + 2 H+ + Phosphate in the cytosol. Phosphoribosylformylglycinamidine synthase (EC 6.3.5.3), encoded by WP_088053262.1 and WP_088053263.1 and WP_088053264.1.
- ATP + 2-(Formamido)-N1-(5-phospho-D-ribosyl)acetamidine => ADP + 5-amino-1-(5-phospho-D-ribosyl)imidazole + H+ + Phosphate in the cytosol. Phosphoribosylaminoimidazole synthetase (EC 6.3.3.1), encoded by WP_088053266.1.
- 2 H2O + O2 + Urate => Allantoin + CO2 + Hydrogen peroxide in the cytosol. Uricase (EC 1.7.3.3), no gene assigned.

Genes: WP_088053450.1, WP_088051731.1, WP_088051732.1, WP_088049782.1, WP_088053266.1, WP_088053262.1, WP_088053263.1, WP_088053264.1

Subsystem: Nucleotides and nucleic acids